L-arginine biosynthesis in Microscilla marina ATCC 23134

Class: Amino-acid biosynthesis. Proteins placed by automatic annotation (unreviewed entries).

Sub-pathway: N(2)-acetyl-L-ornithine from L-glutamate
Step 2 of 4: acetylglutamate kinase (EC 2.7.2.8). Genes: argB (M23134_03697, A1ZXA9)
  N-acetyl-L-glutamate + ATP = N-acetyl-L-glutamyl 5-phosphate + ADP [RHEA:14629]
Step 3 of 4: N-acetyl-gamma-glutamyl-phosphate reductase (EC 1.2.1.38). Genes: argC (M23134_03527, A1ZN85)
  N-acetyl-L-glutamate 5-semialdehyde + phosphate + NADP(+) = N-acetyl-L-glutamyl 5-phosphate + NADPH + H(+) [RHEA:21588]

Sub-pathway: carbamoyl phosphate from bicarbonate
Step 1 of 1: carbamoyl-phosphate synthase (glutamine-hydrolyzing) (EC 6.3.5.5). Genes: carA (M23134_08437, A1ZR74)
  hydrogencarbonate + L-glutamine + 2 ATP + H2O = carbamoyl phosphate + L-glutamate + 2 ADP + phosphate + 2 H(+) [RHEA:18633]
  L-glutamine + H2O = L-glutamate + NH4(+) [RHEA:15889]

Sub-pathway: L-arginine from L-ornithine and carbamoyl phosphate
Step 3 of 3: argininosuccinate lyase (EC 4.3.2.1). Genes: argH (M23134_03699, A1ZXB1)
  2-(N(omega)-L-arginino)succinate = fumarate + L-arginine [RHEA:24020]

Not placed at a step:
Member: N-succinylornithine carbamoyltransferase (EC 2.1.3.11). Genes: argF' (M23134_03695, A1ZXA8)
  N(2)-succinyl-L-ornithine + carbamoyl phosphate = N(2)-succinyl-L-citrulline + phosphate + H(+) [RHEA:25884]
Other members. Genes: M23134_03528 (A1ZN86)
